EMBL GEMs Halomonas saccharevitans CGMCC 1 6493: Glycerophospholipid metabolism (part 2 of 2)
Organism: Halomonas saccharevitans CGMCC 1 6493
179 reactions and 27 genes.
The model file names no subsystems; reactions are grouped by the subsystem or pathway that their identifiers have in BiGG, VMH, KEGG or MetaCyc, so a group may be only a fragment of its pathway.

reaction | equation | compartment | EC | gene rule | PMID
Glycerol-3-phosphate acyltransferase (C16:1) | Glycerol 3-phosphate + Cis-hexadec-9-enoyl-[acyl-carrier protein] (n-C16:1) -> 1-hexadec-9-enoyl-sn-glycerol 3-phosphate + Acyl carrier protein | cytosol | 2.3.1.15 | WP_089847530.1 | -
Glycerol-3-phosphate acyltransferase (C18:0) | Glycerol 3-phosphate + Octadecanoyl-ACP (n-C18:0ACP) -> 1-octadecanoyl-sn-glycerol 3-phosphate + Acyl carrier protein | cytosol | 2.3.1.15 | WP_089847530.1 | -
Glycerol-3-phosphate acyltransferase (C18:1) | Glycerol 3-phosphate + Cis-octadec-11-enoyl-[acyl-carrier protein] (n-C18:1) -> 1-octadec-11-enoyl-sn-glycerol 3-phosphate + Acyl carrier protein | cytosol | 2.3.1.15 | WP_089847530.1 | -
Glycerol-3-phosphate dehydrogenase (NAD) | Glycerol 3-phosphate + NAD+ <-> Dihydroxyacetone phosphate + H+ + NADH | cytosol | 1.1.1.94 | WP_089846963.1 or WP_089850548.1 | -
Glycerophosphodiester phosphodiesterase (Glycerophosphoethanolamine) | Sn-Glycero-3-phosphoethanolamine + H2O -> Ethanolamine + Glycerol 3-phosphate + H+ | cytosol | 3.1.4.46 | WP_089845911.1 or WP_089848709.1 or WP_089851354.1 | -
Glycerophosphodiester phosphodiesterase (Glycerophosphoserine) | Glycerophosphoserine + H2O -> Glycerol 3-phosphate + H+ + L-Serine | cytosol | 3.1.4.46 | WP_089845911.1 or WP_089848709.1 | -
Glycerophosphodiester phosphodiesterase (Glycerophosphoglycerol) | Glycerophosphoglycerol + H2O -> Glycerol + Glycerol 3-phosphate + H+ | cytosol | 3.1.4.46 | WP_089845911.1 or WP_089848709.1 | -
Glycerophosphodiester phosphodiesterase (Glycerophosphoinositol) | Sn-Glycero-3-phospho-1-inositol + H2O -> Glycerol 3-phosphate + H+ + Myo-Inositol | periplasm | 3.1.4.44 | - | -
Phosphatidylglycerol phosphate phosphatase (periplasm, n-C14:0) | H2O + Phosphatidylglycerophosphate (didodecanoyl, n-C12:0) -> Phosphatidylglycerol (didodecanoyl, n-C12:0) + Phosphate | periplasm | 3.1.3.27 | WP_089848422.1 or WP_089849405.1 | -
Cardiolipin synthase (periplasmic, n-C12:0) | 2 Phosphatidylglycerol (didodecanoyl, n-C12:0) <-> Cardiolipin (tetradodecanoyl, n-C12:0) + Glycerol | periplasm | - | WP_089847393.1 or WP_089848753.1 or WP_089849989.1 or WP_089851715.1 | -
Cardiolipin hydrolase (periplasm, n-C12:0) | Cardiolipin (tetradodecanoyl, n-C12:0) + H2O -> H+ + 1,2-didodecanoyl-sn-glycerol 3-phosphate + Phosphatidylglycerol (didodecanoyl, n-C12:0) | periplasm | - | - | -
Phospholipase A2 (phosphatidate, n-C12:0) (periplasm) | H2O + 1,2-didodecanoyl-sn-glycerol 3-phosphate -> 1-dodecanoyl-sn-glycerol 3-phosphate + Dodecanoate (n-C12:0) + H+ | periplasm | 3.1.1.4 | WP_089850964.1 | -
Lysophospholipase L1 (2-acylglycerophosphotidate, n-C12:0) (periplasm) | 1-dodecanoyl-sn-glycerol 3-phosphate + H2O -> Dodecanoate (n-C12:0) + Glycerol 3-phosphate + H+ | periplasm | 3.1.1.5 | WP_089848361.1 | -
Phospholipase A1 (phosphatidylglycerol, n-C12:0) (periplasm) | H2O + Phosphatidylglycerol (didodecanoyl, n-C12:0) -> 2-Acyl-sn-glycero-3-phosphoglycerol (n-C12:0) + Dodecanoate (n-C12:0) + H+ | periplasm | - | WP_089850964.1 | -
Phospholipase A2 (phosphatidylglycerol, n-C12:0) (periplasm) | H2O + Phosphatidylglycerol (didodecanoyl, n-C12:0) -> 1-Acyl-sn-glycero-3-phosphoglycerol (n-C12:0) + Dodecanoate (n-C12:0) + H+ | periplasm | - | WP_089850964.1 | -
Lysophospholipase L1 (2-acylglycerophosphoglycerol, n-C12:0) (periplasm) | 1-Acyl-sn-glycero-3-phosphoglycerol (n-C12:0) + H2O -> Dodecanoate (n-C12:0) + Glycerophosphoglycerol + H+ | periplasm | - | WP_089848361.1 | -
Cardiolipin synthase (periplasmic, n-C14:0) | 2 Phosphatidylglycerol (ditetradecanoyl, n-C14:0) <-> Cardiolipin (tetratetradecanoyl, n-C14:0) + Glycerol | periplasm | - | WP_089847393.1 or WP_089849989.1 or WP_089851715.1 | -
Cardiolipin hydrolase (periplasm, n-C14:0) | Cardiolipin (tetratetradecanoyl, n-C14:0) + H2O -> H+ + 1,2-ditetradecanoyl-sn-glycerol 3-phosphate + Phosphatidylglycerol (ditetradecanoyl, n-C14:0) | periplasm | - | - | -
Phospholipase A2 (phosphatidate, n-C14:0) (periplasm) | H2O + 1,2-ditetradecanoyl-sn-glycerol 3-phosphate -> 1-tetradecanoyl-sn-glycerol 3-phosphate + H+ + Tetradecanoate (n-C14:0) | periplasm | 3.1.1.4 | WP_089850964.1 | -
Lysophospholipase L1 (2-acylglycerophosphotidate, n-C14:0) (periplasm) | 1-tetradecanoyl-sn-glycerol 3-phosphate + H2O -> Glycerol 3-phosphate + H+ + Tetradecanoate (n-C14:0) | periplasm | 3.1.1.5 | WP_089848361.1 | -
Phospholipase A1 (phosphatidylglycerol, n-C14:0) (periplasm) | H2O + Phosphatidylglycerol (ditetradecanoyl, n-C14:0) -> 2-Acyl-sn-glycero-3-phosphoglycerol (n-C14:0) + H+ + Tetradecanoate (n-C14:0) | periplasm | - | WP_089850964.1 | -
Phospholipase A2 (phosphatidylglycerol, n-C14:0) (periplasm) | H2O + Phosphatidylglycerol (ditetradecanoyl, n-C14:0) -> 1-Acyl-sn-glycero-3-phosphoglycerol (n-C14:0) + H+ + Tetradecanoate (n-C14:0) | periplasm | - | WP_089850964.1 | -
Lysophospholipase L1 (2-acylglycerophosphoglycerol, n-C14:0) (periplasm) | 1-Acyl-sn-glycero-3-phosphoglycerol (n-C14:0) + H2O -> Glycerophosphoglycerol + H+ + Tetradecanoate (n-C14:0) | periplasm | - | WP_089848361.1 | -
Cardiolipin synthase (periplasmic, n-C14:1) | 2 Phosphatidylglycerol (ditetradec-7-enoyl, n-C14:1) <-> Cardiolipin (tetratetradec-7-enoyl, n-C14:1) + Glycerol | periplasm | - | WP_089847393.1 or WP_089849989.1 or WP_089851715.1 | -
Cardiolipin hydrolase (periplasm, n-C14:1) | Cardiolipin (tetratetradec-7-enoyl, n-C14:1) + H2O -> H+ + 1,2-ditetradec-7-enoyl-sn-glycerol 3-phosphate + Phosphatidylglycerol (ditetradec-7-enoyl, n-C14:1) | periplasm | - | - | -
Phospholipase A2 (phosphatidate, n-C14:1) (periplasm) | H2O + 1,2-ditetradec-7-enoyl-sn-glycerol 3-phosphate -> 1-tetradec-7-enoyl-sn-glycerol 3-phosphate + H+ + Tetradecenoate (n-C14:1) | periplasm | 3.1.1.4 | WP_089850964.1 | -
Lysophospholipase L1 (2-acylglycerophosphotidate, n-C14:1) (periplasm) | 1-tetradec-7-enoyl-sn-glycerol 3-phosphate + H2O -> Glycerol 3-phosphate + H+ + Tetradecenoate (n-C14:1) | periplasm | 3.1.1.5 | WP_089848361.1 | -
Phospholipase A1 (phosphatidylglycerol, n-C14:1) (periplasm) | H2O + Phosphatidylglycerol (ditetradec-7-enoyl, n-C14:1) -> 2-Acyl-sn-glycero-3-phosphoglycerol (n-C14:1) + H+ + Tetradecenoate (n-C14:1) | periplasm | - | WP_089850964.1 | -
Phospholipase A2 (phosphatidylglycerol, n-C14:1) (periplasm) | H2O + Phosphatidylglycerol (ditetradec-7-enoyl, n-C14:1) -> 1-Acyl-sn-glycero-3-phosphoglycerol (n-C14:1) + H+ + Tetradecenoate (n-C14:1) | periplasm | - | WP_089850964.1 | -
Lysophospholipase L1 (2-acylglycerophosphoglycerol, n-C14:1) (periplasm) | 1-Acyl-sn-glycero-3-phosphoglycerol (n-C14:1) + H2O -> Glycerophosphoglycerol + H+ + Tetradecenoate (n-C14:1) | periplasm | - | WP_089848361.1 | -
Cardiolipin synthase (periplasmic, n-C16:0) | 2 Phosphatidylglycerol (dihexadecanoyl, n-C16:0) <-> Cardiolipin (tetrahexadecanoyl, n-C16:0) + Glycerol | periplasm | - | WP_089847393.1 or WP_089848753.1 or WP_089849989.1 or WP_089851715.1 | -
Cardiolipin hydrolase (periplasm, n-C16:0) | Cardiolipin (tetrahexadecanoyl, n-C16:0) + H2O -> H+ + 1,2-dihexadecanoyl-sn-glycerol 3-phosphate + Phosphatidylglycerol (dihexadecanoyl, n-C16:0) | periplasm | - | - | -
Phospholipase A2 (phosphatidate, n-C16:0) (periplasm) | H2O + 1,2-dihexadecanoyl-sn-glycerol 3-phosphate -> 1-hexadecanoyl-sn-glycerol 3-phosphate + H+ + Hexadecanoate (n-C16:0) | periplasm | 3.1.1.4 | WP_089850964.1 | -
Lysophospholipase L1 (2-acylglycerophosphotidate, n-C16:0) (periplasm) | 1-hexadecanoyl-sn-glycerol 3-phosphate + H2O -> Glycerol 3-phosphate + H+ + Hexadecanoate (n-C16:0) | periplasm | 3.1.1.5 | WP_089848361.1 | -
Phospholipase A1 (phosphatidylglycerol, n-C16:0) (periplasm) | H2O + Phosphatidylglycerol (dihexadecanoyl, n-C16:0) -> 2-Acyl-sn-glycero-3-phosphoglycerol (n-C16:0) + H+ + Hexadecanoate (n-C16:0) | periplasm | - | WP_089850964.1 | -
Phospholipase A2 (phosphatidylglycerol, n-C16:0) (periplasm) | H2O + Phosphatidylglycerol (dihexadecanoyl, n-C16:0) -> 1-Acyl-sn-glycero-3-phosphoglycerol (n-C16:0) + H+ + Hexadecanoate (n-C16:0) | periplasm | - | WP_089850964.1 | -
Lysophospholipase L1 (2-acylglycerophosphoglycerol, n-C16:0) (periplasm) | 1-Acyl-sn-glycero-3-phosphoglycerol (n-C16:0) + H2O -> Glycerophosphoglycerol + H+ + Hexadecanoate (n-C16:0) | periplasm | - | WP_089848361.1 | -
Cardiolipin synthase (periplasmic, n-C16:1) | 2 Phosphatidylglycerol (dihexadec-9-enoyl, n-C16:1) <-> Cardiolipin (tetrahexadec-9-enoyl, n-C16:1) + Glycerol | periplasm | - | WP_089847393.1 or WP_089848753.1 or WP_089849989.1 or WP_089851715.1 | -
Cardiolipin hydrolase (periplasm, n-C16:1) | Cardiolipin (tetrahexadec-9-enoyl, n-C16:1) + H2O -> H+ + 1,2-dihexadec-9-enoyl-sn-glycerol 3-phosphate + Phosphatidylglycerol (dihexadec-9-enoyl, n-C16:1) | periplasm | - | - | -
Phospholipase A2 (phosphatidate, n-C16:1) (periplasm) | H2O + 1,2-dihexadec-9-enoyl-sn-glycerol 3-phosphate -> 1-hexadec-9-enoyl-sn-glycerol 3-phosphate + H+ + Hexadecenoate (n-C16:1) | periplasm | - | WP_089850964.1 | -
Lysophospholipase L1 (2-acylglycerophosphotidate, n-C16:1) (periplasm) | 1-hexadec-9-enoyl-sn-glycerol 3-phosphate + H2O -> Glycerol 3-phosphate + H+ + Hexadecenoate (n-C16:1) | periplasm | - | WP_089848361.1 | -
Phospholipase A1 (phosphatidylglycerol, n-C16:1) (periplasm) | H2O + Phosphatidylglycerol (dihexadec-9-enoyl, n-C16:1) -> 2-Acyl-sn-glycero-3-phosphoglycerol (n-C16:1) + H+ + Hexadecenoate (n-C16:1) | periplasm | - | WP_089850964.1 | -
Phospholipase A2 (phosphatidylglycerol, n-C16:1) (periplasm) | H2O + Phosphatidylglycerol (dihexadec-9-enoyl, n-C16:1) -> 1-Acyl-sn-glycero-3-phosphoglycerol (n-C16:1) + H+ + Hexadecenoate (n-C16:1) | periplasm | - | WP_089850964.1 | -
Lysophospholipase L1 (2-acylglycerophosphoglycerol, n-C16:1) (periplasm) | 1-Acyl-sn-glycero-3-phosphoglycerol (n-C16:1) + H2O -> Glycerophosphoglycerol + H+ + Hexadecenoate (n-C16:1) | periplasm | - | WP_089848361.1 | -
Cardiolipin synthase (periplasmic, n-C18:0) | 2 Phosphatidylglycerol (dioctadecanoyl, n-C18:0) <-> Cardiolipin (tetraoctadecanoyl, n-C18:0) + Glycerol | periplasm | - | WP_089847393.1 or WP_089848753.1 or WP_089849989.1 or WP_089851715.1 | -
Cardiolipin hydrolase (periplasm, n-C18:0) | Cardiolipin (tetraoctadecanoyl, n-C18:0) + H2O -> H+ + 1,2-dioctadecanoyl-sn-glycerol 3-phosphate + Phosphatidylglycerol (dioctadecanoyl, n-C18:0) | periplasm | - | - | -
Phospholipase A2 (phosphatidate, n-C18:0) (periplasm) | H2O + 1,2-dioctadecanoyl-sn-glycerol 3-phosphate -> 1-octadecanoyl-sn-glycerol 3-phosphate + H+ + Octadecanoate (n-C18:0) | periplasm | 3.1.1.4 | WP_089850964.1 | -
Lysophospholipase L1 (2-acylglycerophosphotidate, n-C18:0) (periplasm) | 1-octadecanoyl-sn-glycerol 3-phosphate + H2O -> Glycerol 3-phosphate + H+ + Octadecanoate (n-C18:0) | periplasm | 3.1.1.5 | WP_089848361.1 | -
Phospholipase A1 (phosphatidylglycerol, n-C18:0) (periplasm) | H2O + Phosphatidylglycerol (dioctadecanoyl, n-C18:0) -> 2-Acyl-sn-glycero-3-phosphoglycerol (n-C18:0) + H+ + Octadecanoate (n-C18:0) | periplasm | - | WP_089850964.1 | -
Phospholipase A2 (phosphatidylglycerol, n-C18:0) (periplasm) | H2O + Phosphatidylglycerol (dioctadecanoyl, n-C18:0) -> 1-Acyl-sn-glycero-3-phosphoglycerol (n-C18:0) + H+ + Octadecanoate (n-C18:0) | periplasm | - | WP_089850964.1 | -
Lysophospholipase L1 (2-acylglycerophosphoglycerol, n-C18:0) (periplasm) | 1-Acyl-sn-glycero-3-phosphoglycerol (n-C18:0) + H2O -> Glycerophosphoglycerol + H+ + Octadecanoate (n-C18:0) | periplasm | - | WP_089848361.1 | -
Cardiolipin synthase (periplasmic, n-C18:1) | 2 Phosphatidylglycerol (dioctadec-11-enoyl, n-C18:1) <-> Cardiolipin (tetraoctadec-11-enoyl, n-C18:1) + Glycerol | periplasm | - | WP_089847393.1 or WP_089848753.1 or WP_089849989.1 or WP_089851715.1 | -
Cardiolipin hydrolase (periplasm, n-C18:1) | Cardiolipin (tetraoctadec-11-enoyl, n-C18:1) + H2O -> H+ + 1,2-dioctadec-11-enoyl-sn-glycerol 3-phosphate + Phosphatidylglycerol (dioctadec-11-enoyl, n-C18:1) | periplasm | - | - | -
Phospholipase A2 (phosphatidate, n-C18:1) (periplasm) | H2O + 1,2-dioctadec-11-enoyl-sn-glycerol 3-phosphate -> 1-octadec-11-enoyl-sn-glycerol 3-phosphate + H+ + Octadecenoate (n-C18:1) | periplasm | - | WP_089850964.1 | -
Lysophospholipase L1 (2-acylglycerophosphotidate, n-C18:1) (periplasm) | 1-octadec-11-enoyl-sn-glycerol 3-phosphate + H2O -> Glycerol 3-phosphate + H+ + Octadecenoate (n-C18:1) | periplasm | - | WP_089848361.1 | -
Phospholipase A1 (phosphatidylglycerol, n-C18:1) (periplasm) | H2O + Phosphatidylglycerol (dioctadec-11-enoyl, n-C18:1) -> 2-Acyl-sn-glycero-3-phosphoglycerol (n-C18:1) + H+ + Octadecenoate (n-C18:1) | periplasm | - | WP_089850964.1 | -
Phospholipase A2 (phosphatidylglycerol, n-C18:1) (periplasm) | H2O + Phosphatidylglycerol (dioctadec-11-enoyl, n-C18:1) -> 1-Acyl-sn-glycero-3-phosphoglycerol (n-C18:1) + H+ + Octadecenoate (n-C18:1) | periplasm | - | WP_089850964.1 | -
Lysophospholipase L1 (2-acylglycerophosphoglycerol, n-C18:1) (periplasm) | 1-Acyl-sn-glycero-3-phosphoglycerol (n-C18:1) + H2O -> Glycerophosphoglycerol + H+ + Octadecenoate (n-C18:1) | periplasm | - | WP_089848361.1 | -
Phosphatidylglycerol phosphate phosphatase (periplasm, n-C14:0) | H2O + Phosphatidylglycerophosphate (ditetradecanoyl, n-C14:0) -> Phosphatidylglycerol (ditetradecanoyl, n-C14:0) + Phosphate | periplasm | - | WP_089849405.1 | -
Phosphatidylglycerol phosphate phosphatase (periplasm, n-C14:1) | H2O + Phosphatidylglycerophosphate (ditetradec-7-enoyl, n-C14:1) -> Phosphatidylglycerol (ditetradec-7-enoyl, n-C14:1) + Phosphate | periplasm | - | WP_089849405.1 | -
Phosphatidylglycerol phosphate phosphatase (periplasm, n-C16:0) | H2O + Phosphatidylglycerophosphate (dihexadecanoyl, n-C16:0) -> Phosphatidylglycerol (dihexadecanoyl, n-C16:0) + Phosphate | periplasm | 3.1.3.27 | WP_089848422.1 or WP_089849405.1 | -
Phosphatidylglycerol phosphate phosphatase (periplasm, n-C16:1) | H2O + Phosphatidylglycerophosphate (dihexadec-9-enoyl, n-C16:1) -> Phosphatidylglycerol (dihexadec-9-enoyl, n-C16:1) + Phosphate | periplasm | 3.1.3.27 | WP_089848422.1 or WP_089849405.1 | -
Phosphatidylglycerol phosphate phosphatase (periplasm, n-C18:0) | H2O + Phosphatidylglycerophosphate (dioctadecanoyl, n-C18:0) -> Phosphatidylglycerol (dioctadecanoyl, n-C18:0) + Phosphate | periplasm | 3.1.3.27 | WP_089848422.1 or WP_089849405.1 | -
Phosphatidylglycerol phosphate phosphatase (periplasm, n-C18:1) | H2O + Phosphatidylglycerophosphate (dioctadec-11-enoyl, n-C18:1) -> Phosphatidylglycerol (dioctadec-11-enoyl, n-C18:1) + Phosphate | periplasm | 3.1.3.27 | WP_089848422.1 or WP_089849405.1 | -
Phospholipase A1 (phosphatidylethanolamine, n-C12:0) (periplasm) | H2O + Phosphatidylethanolamine (didodecanoyl, n-C12:0) -> 2-Acyl-sn-glycero-3-phosphoethanolamine (n-C12:0) + Dodecanoate (n-C12:0) + H+ | periplasm | - | WP_089850964.1 | -
Phospholipase A1 (phosphatidylethanolamine, n-C14:0) (periplasm) | H2O + Phosphatidylethanolamine (ditetradecanoyl, n-C14:0) -> 2-Acyl-sn-glycero-3-phosphoethanolamine (n-C14:0) + H+ + Tetradecanoate (n-C14:0) | periplasm | - | WP_089850964.1 | -
Phospholipase A1 (phosphatidylethanolamine, n-C14:1) (periplasm) | H2O + Phosphatidylethanolamine (ditetradec-7-enoyl, n-C14:1) -> 2-Acyl-sn-glycero-3-phosphoethanolamine (n-C14:1) + H+ + Tetradecenoate (n-C14:1) | periplasm | - | WP_089850964.1 | -
Phospholipase A1 (phosphatidylethanolamine, n-C16:0) (periplasm) | H2O + Phosphatidylethanolamine (dihexadecanoyl, n-C16:0) -> 2-Acyl-sn-glycero-3-phosphoethanolamine (n-C16:0) + H+ + Hexadecanoate (n-C16:0) | periplasm | 3.1.1.32 | WP_089850964.1 | -
Phospholipase A1 (phosphatidylethanolamine, n-C16:1) (periplasm) | H2O + Phosphatidylethanolamine (dihexadec-9enoyl, n-C16:1) -> 2-Acyl-sn-glycero-3-phosphoethanolamine (n-C16:1) + H+ + Hexadecenoate (n-C16:1) | periplasm | - | WP_089850964.1 | -
Phospholipase A1 (phosphatidylethanolamine, n-C18:0) (periplasm) | H2O + Phosphatidylethanolamine (dioctadecanoyl, n-C18:0) -> 2-Acyl-sn-glycero-3-phosphoethanolamine (n-C18:0) + H+ + Octadecanoate (n-C18:0) | periplasm | 3.1.1.32 | WP_089850964.1 | -
Phospholipase A1 (phosphatidylethanolamine, n-C18:1) (periplasm) | H2O + Phosphatidylethanolamine (dioctadec-11-enoyl, n-C18:1) -> 2-Acyl-sn-glycero-3-phosphoethanolamine (n-C18:1) + H+ + Octadecenoate (n-C18:1) | periplasm | - | WP_089850964.1 | -
Phospholipase A2 (phosphatidylethanolamine, n-C12:0) (periplasm) | H2O + Phosphatidylethanolamine (didodecanoyl, n-C12:0) -> 1-Acyl-sn-glycero-3-phosphoethanolamine (n-C12:0) + Dodecanoate (n-C12:0) + H+ | periplasm | - | WP_089850964.1 | -
Lysophospholipase L1 (2-acylglycerophosphoethanolamine, n-C12:0) (periplasm) | 1-Acyl-sn-glycero-3-phosphoethanolamine (n-C12:0) + H2O -> Dodecanoate (n-C12:0) + Sn-Glycero-3-phosphoethanolamine + H+ | periplasm | - | WP_089848361.1 | -
Phospholipase A2 (phosphatidylethanolamine, n-C14:0) (periplasm) | H2O + Phosphatidylethanolamine (ditetradecanoyl, n-C14:0) -> 1-Acyl-sn-glycero-3-phosphoethanolamine (n-C14:0) + H+ + Tetradecanoate (n-C14:0) | periplasm | - | WP_089850964.1 | -
Lysophospholipase L1 (2-acylglycerophosphoethanolamine, n-C14:0) (periplasm) | 1-Acyl-sn-glycero-3-phosphoethanolamine (n-C14:0) + H2O -> Sn-Glycero-3-phosphoethanolamine + H+ + Tetradecanoate (n-C14:0) | periplasm | - | WP_089848361.1 | -
Phospholipase A2 (phosphatidylethanolamine, n-C14:1) (periplasm) | H2O + Phosphatidylethanolamine (ditetradec-7-enoyl, n-C14:1) -> 1-Acyl-sn-glycero-3-phosphoethanolamine (n-C14:1) + H+ + Tetradecenoate (n-C14:1) | periplasm | - | WP_089850964.1 | -
Lysophospholipase L1 (2-acylglycerophosphoethanolamine, n-C14:1) (periplasm) | 1-Acyl-sn-glycero-3-phosphoethanolamine (n-C14:1) + H2O -> Sn-Glycero-3-phosphoethanolamine + H+ + Tetradecenoate (n-C14:1) | periplasm | - | WP_089848361.1 | -
Phospholipase A2 (phosphatidylethanolamine, n-C16:0) (periplasm) | H2O + Phosphatidylethanolamine (dihexadecanoyl, n-C16:0) -> 1-Acyl-sn-glycero-3-phosphoethanolamine (n-C16:0) + H+ + Hexadecanoate (n-C16:0) | periplasm | - | WP_089850964.1 | -
Lysophospholipase L1 (2-acylglycerophosphoethanolamine, n-C16:0) (periplasm) | 1-Acyl-sn-glycero-3-phosphoethanolamine (n-C16:0) + H2O -> Sn-Glycero-3-phosphoethanolamine + H+ + Hexadecanoate (n-C16:0) | periplasm | - | WP_089848361.1 | -
Phospholipase A2 (phosphatidylethanolamine, n-C16:1) (periplasm) | H2O + Phosphatidylethanolamine (dihexadec-9enoyl, n-C16:1) -> 1-Acyl-sn-glycero-3-phosphoethanolamine (n-C16:1) + H+ + Hexadecenoate (n-C16:1) | periplasm | - | WP_089850964.1 | -
Lysophospholipase L1 (2-acylglycerophosphoethanolamine, n-C16:1) (periplasm) | 1-Acyl-sn-glycero-3-phosphoethanolamine (n-C16:1) + H2O -> Sn-Glycero-3-phosphoethanolamine + H+ + Hexadecenoate (n-C16:1) | periplasm | - | WP_089848361.1 | -
Phospholipase A2 (phosphatidylethanolamine, n-C18:0) (periplasm) | H2O + Phosphatidylethanolamine (dioctadecanoyl, n-C18:0) -> 1-Acyl-sn-glycero-3-phosphoethanolamine (n-C18:0) + H+ + Octadecanoate (n-C18:0) | periplasm | - | WP_089850964.1 | -
Lysophospholipase L1 (2-acylglycerophosphoethanolamine, n-C18:0) (periplasm) | 1-Acyl-sn-glycero-3-phosphoethanolamine (n-C18:0) + H2O -> Sn-Glycero-3-phosphoethanolamine + H+ + Octadecanoate (n-C18:0) | periplasm | - | WP_089848361.1 | -
Phospholipase A2 (phosphatidylethanolamine, n-C18:1) (periplasm) | H2O + Phosphatidylethanolamine (dioctadec-11-enoyl, n-C18:1) -> 1-Acyl-sn-glycero-3-phosphoethanolamine (n-C18:1) + H+ + Octadecenoate (n-C18:1) | periplasm | - | WP_089850964.1 | -
Lysophospholipase L1 (2-acylglycerophosphoethanolamine, n-C18:1) (periplasm) | 1-Acyl-sn-glycero-3-phosphoethanolamine (n-C18:1) + H2O -> Sn-Glycero-3-phosphoethanolamine + H+ + Octadecenoate (n-C18:1) | periplasm | - | WP_089848361.1 | -